# Cell cycle organisation > mitosis and meiosis > chromosome segregation > centromere assembly and maintenance > chromosome passenger complex (CPC) > component BORR

Organism: Lactuca sativa
Source: MapMan bin assignment (PLAZA 5.0)

Genes assigned to this bin (2):
- Lsat_1_v5_gn_2_122181
- Lsat_1_v5_gn_2_120680

Identifier: 13.3.2.2.1.3
Parent bin: Cell cycle organisation > mitosis and meiosis > chromosome segregation > centromere assembly and maintenance > chromosome passenger complex (CPC)
